L-serine biosynthesis in Actinomadura mexicana

Class: Amino-acid biosynthesis. Proteins placed by automatic annotation (unreviewed entries).

Sub-pathway: L-serine from 3-phospho-D-glycerate
Step 1 of 3: phosphoglycerate dehydrogenase (EC 1.1.1.95); 2-oxoglutarate reductase (EC 1.1.1.399). Genes: SAMN06265355_106416 (A0A238Z344)
  (2R)-3-phosphoglycerate + NAD(+) = 3-phosphooxypyruvate + NADH + H(+) [RHEA:12641]
  (R)-2-hydroxyglutarate + NAD(+) = 2-oxoglutarate + NADH + H(+) [RHEA:49612]
Step 2 of 3: phosphoserine transaminase (EC 2.6.1.52). Genes: serC (SAMN06265355_10327, A0A238WLI5)
  O-phospho-L-serine + 2-oxoglutarate = 3-phosphooxypyruvate + L-glutamate [RHEA:14329]
  4-(phosphooxy)-L-threonine + 2-oxoglutarate = (R)-3-hydroxy-2-oxo-4-phosphooxybutanoate + L-glutamate [RHEA:16573]
Step 3 of 3: phosphoserine phosphatase (EC 3.1.3.3). Genes: SAMN06265355_102371 (A0A238VW44)
  O-phospho-L-serine + H2O = L-serine + phosphate [RHEA:21208]
  O-phospho-D-serine + H2O = D-serine + phosphate [RHEA:24873]
